EMBL GEMs Arthrobacter alpinus R3 8: Exchange and demand reactions
Organism: Arthrobacter alpinus R3 8
137 reactions.

Boundary reactions, extracellular space, both ways: D-Glucose; H2O; H+; 2-Phosphoglycolate; L-Leucine; 3 Hydroxyphenylacetic acid; L-alanine-D-glutamate-meso-2,6-diaminoheptanedioate; 4-Aminobenzoate; 4-Hydroxybenzaldehyde; L-Alanine; Chloride; L-alanine-D-glutamate-meso-2,6-diaminoheptanedioate-D-alanine; L-Arabinose; L Arabinitol; 4-Aminobutanoate; Acetaldehyde; Choline; N-Acetylneuraminate; Phosphate; Acetyl-cystine-bimane; Ammonium; L-Malate; D-Alanyl-D-alanine; L-Asparagine; D-Alanine; L-Glutamine; Glycine; L-Serine; L-Threonine; L-Arginine; Cys-Gly; Maltose; N-Acetyl-D-glucosamine(anhydrous)N-Acetylmuramic acid; D Arabinose; Fe3+; L-Lysine; Ornithine; L-Aspartate; Arsenite; Arsenate; Potassium; L-Proline; Beta-Alanine; Cellobiose; Bimane; Benzaldehyde; Benzoate; Calcium; Cellulose (n=4 repeating units); Choline sulfate; Citrate; Magnesium; Mn2+; Co2+; Zinc; Succinate; CO2; L-Carnitine; Cytosine; Cu2+; Cyanate; O2; L-Glutamate; Cytidine; Decanoate (n-C10:0); Dodecanoate (n-C12:0); 2-Dehydro-3-deoxy-D-gluconate; Deoxyribose; D-Serine; Celluose (n=500 repeating units, beta-1,4 glc); Hexadecanoate (n-C16:0); Hexadecenoate (n-C16:1); Octadecenoate (n-C18:1); Tetradecanoate (n-C14:0); Ethanolamine; Fe2+; Enterochelin; Folate; D-Fructose; Fumarate; Sn-Glycero-3-phosphoethanolamine; Glycerophosphoglycerol; D-Galactose; D-Gluconate; Beta-1,3/1,4-glucan (Barley, n=1500, Glc beta1->3,4 Glc); Beta-1,3/1,4-glucan (Barley, n=6, Glc beta1->3,4 Glc); Beta-1,3/1,4-glucan (Barley, n=4, Glc beta1->3,4 Glc); Glycerol 3-phosphate; Glycine betaine; Glycerol; Guanine; Hydrogen sulfide; 3-hydroxycinnamic acid; Protoheme; L-Histidine; 4-Hydroxyphenylacetate; Hypoxanthine; Taurine; L-Isoleucine; Lactose; L-Lactate; Laminaribiose; D-Malate; Maltoheptaose; Two linked disacharide pentapeptide murein units (uncrosslinked, middle of chain); Two disacharide linked murein units, pentapeptide crosslinked tetrapeptide (A2pm->D-ala) (middle of chain); Two disacharide linked murein units, pentapeptide corsslinked tripeptide (A2pm->A2pm) (middle of chain); Three linked disacharide pentapeptide murein units (uncrosslinked, middle of chain); Three disacharide linked murein units (pentapeptide crosslinked tetrapeptide (A2pm->D-ala) tetrapeptide corsslinked tetrapeptide (A2pm->D-ala)) (middle of chain); Undecaprenyl-diphospho-N-acetylmuramoyl-(N-acetylglucosamine)-L-ala-D-glu-meso-2,6-diaminopimeloyl-D-ala-D-ala; Undecaprenyl diphosphate; Nitrite; Nitrate; Nitric oxide; Undecaprenyl diphosphate galactose-rhamnose-mannose-abequose-acetyl; Octanoate (n-C8:0); Phenylacetic acid; (R)-Pantothenate; L-Prolinylglycine; Putrescine; Sulfate; Urate; L-Valine; Raffinose; Spermidine; Urea; D-Ribose; L-Rhamnose; Salmochelin-S4-Fe-III; Salmochelin-S4; Shikimate; Thymidine; Trehalose; Uracil.

Boundary reactions, cytosol, leaves the system: 4-Hydroxy-benzyl alcohol; 4-hydroxy-5-methyl-3(2H)-furanone; Siroheme.